Organism: Thermosporothrix hazakensis. Proteins placed by automatic annotation (unreviewed entries).

Member: molybdopterin molybdotransferase (EC 2.10.1.1). Genes: EI42_01540 (A0A326UKT7)
  adenylyl-molybdopterin + molybdate = Mo-molybdopterin + AMP + H(+) [RHEA:35047]
Member: GTP 3',8-cyclase (EC 4.1.99.22). Genes: moaA (EI42_02111, A0A326UAB9)
  GTP + AH2 + S-adenosyl-L-methionine = (8S)-3',8-cyclo-7,8-dihydroguanosine 5'-triphosphate + 5'-deoxyadenosine + L-methionine + A + H(+) [RHEA:49576]
Member: cyclic pyranopterin monophosphate synthase (EC 4.6.1.17). Genes: EI42_06312 (A0A326TRJ7)
  (8S)-3',8-cyclo-7,8-dihydroguanosine 5'-triphosphate = cyclic pyranopterin phosphate + diphosphate [RHEA:49580]
Other members. Genes: EI42_06437 (A0A326TS27), EI42_05860 (A0A326TVC1), EI42_05829 (A0A326TWW1), EI42_04119 (A0A326U627), EI42_00466 (A0A326UCE4)

Pathway: molybdopterin biosynthesis (cofactor biosynthesis) in Thermosporothrix hazakensis.
